Organism: Aegilops tauschii
Source: MapMan bin assignment (PLAZA 5.0)

Genes assigned to this bin (1):
- AET2Gv20548200

MapMan bin: Chromatin organisation > post-translational histone modification > histone lysine methylation > class-I histone methyltransferase activities > PRC2 histone methylation complex > associated protein factors > chromatin-silencing modulator (ALP1)
Identifier: 12.3.3.2.1.2.4
Parent bin: Chromatin organisation > post-translational histone modification > histone lysine methylation > class-I histone methyltransferase activities > PRC2 histone methylation complex > associated protein factors
